# Polyketide sugar unit biosynthesis - Wenzhouxiangella sp. AB-CW3
KEGG pathway wez00523
Organism: Wenzhouxiangella sp. AB-CW3 (Prokaryotes > Bacteria > other Gammaproteobacteria > Wenzhouxiangella)
Genes are placed on KEGG's reference pathway by orthology. The organism may not use every step.
Class: Metabolism > Metabolism of terpenoids and polyketides

dTDP-L-Rha biosynthesis, Glc-1P => dTDP-L-Rha (module M00793, complete in this genome)
Step 1: D-Glucose 1-phosphate => dTDP-glucose. dTTP + D-Glucose 1-phosphate <=> Diphosphate + dTDP-glucose (R02328, EC 2.7.7.24). Catalysed by glucose-1-phosphate thymidylyltransferase: rfbA (IC757_05520).
Step 2: dTDP-glucose => dTDP-4-oxo-6-deoxy-D-glucose. dTDP-glucose <=> dTDP-4-oxo-6-deoxy-D-glucose + H2O (R06513, EC 4.2.1.46). Catalysed by dTDP-glucose 4,6-dehydratase: rfbB (IC757_05515).
Step 3: dTDP-4-oxo-6-deoxy-D-glucose <=> dTDP-4-dehydro-beta-L-rhamnose (R06514, EC 5.1.3.13). Catalysed by dTDP-4-dehydrorhamnose 3,5-epimerase: rfbC (IC757_05525).
Step 4: dTDP-4-dehydro-beta-L-rhamnose => dTDP-L-rhamnose. dTDP-L-rhamnose + NADP+ <=> dTDP-4-dehydro-beta-L-rhamnose + NADPH + H+ (R02777, EC 1.1.1.133). Catalysed by dTDP-4-dehydrorhamnose reductase: rfbD (IC757_05530).

Compounds on the reference map, across all species
D-Glucose 1-phosphate; dTDP-4-dehydro-beta-L-rhamnose; dTDP-glucose; dTDP-6-deoxy-beta-L-talose; dTDP-L-rhamnose; dTDP-4-amino-4,6-dideoxy-D-glucose; dTDP-D-glucuronate; dTDP-3,4-dioxo-2,6-dideoxy-D-glucose; dTDP-D-fucose; dTDP-4-dimethylamino-4,6-dideoxy-5-C-methyl-D-allose; dTDP-4-oxo-5-C-methyl-L-rhamnose; dTDP-4-amino-4,6-dideoxy-5-C-methyl-D-allose; dTDP-4-oxo-6-deoxy-D-glucose; dTDP-3-oxo-6-deoxy-D-glucose; dTDP-3-oxo-4,6-dideoxy-D-glucose; dTDP-3-amino-3,4,6-trideoxy-D-glucose; dTDP-D-desosamine; dTDP-6-deoxy-D-allose; dTDP-3-methyl-4-oxo-2,6-dideoxy-L-allose; dTDP-L-mycarose; Maltol; dTDP-L-megosamine; dTDP-L-olivose; dTDP-L-oleandrose; dTDP-4-oxo-2,6-dideoxy-D-glucose; dTDP-3-amino-3,6-dideoxy-D-glucose; dTDP-4-oxo-6-deoxy-D-allose; dTDP-4-oxo-2,6-dideoxy-L-mannose; dTDP-4-oxo-2,6-dideoxy-D-allose; dTDP-D-mycaminose; dTDP-3-amino-2,3,6-trideoxy-4-keto-D-glucose; dTDP-5-dimethyl-L-lyxose; dTDP-3-oxo-2,6-dideoxy-D-glucose; dTDP-2,6-dideoxy-D-kanosamine; dTDP-D-angolosamine; dTDP-4-oxo-2,3,6-trideoxy-D-glucose; dTDP-4-amino-2,3,4,6-tetradeoxy-D-glucose; dTDP-D-forosamine; dTDP-3-methyl-4-oxo-2,6-dideoxy-D-glucose; dTDP-3-amino-3,6-dideoxy-alpha-D-galactopyranose; dTDP-3-dimethylamino-3,6-dideoxy-alpha-D-galactopyranose; dTDP-3-dehydro-6-deoxy-alpha-D-galactopyranose; dTDP-3-acetamido-3,6-dideoxy-alpha-D-galactopyranose; dTDP-alpha-D-fucofuranose; dTDP-3-O-methyl-4-oxo-2,6-dideoxy-L-mannose; dTDP-3-N,N-dimethylamino-2,3,6-trideoxy-4-keto-D-glucose; dTDP-3-N,N-dimethylamino-4-oxo-2,3,6-trideoxy-L-allose; dTDP-4-hydroxyamino-4,6-dideoxy-alpha-D-glucose; dTDP-4-deoxy-4-thio-alpha-D-digitoxose; dTDP-3-O-methyl-beta-L-rhamnose; dTDP-4-oxo-alpha-D-xylose; dTDP-4-oxo-2-deoxy-alpha-D-pentos-2-ene; dTDP-4-oxo-2-deoxy-beta-L-xylose; dTDP-4-amino-2,4-dideoxy-beta-L-xylose; dTDP-4-methylamino-2,4-dideoxy-beta-L-xylose; dTDP-4-ethylamino-3-O-methyl-2,4-dideoxy-L-threo-pentopyranose; dTDP-3-methyl-4-oxo-alpha-D-ribopyranose; dTDP-madurosamine

Modules complete in this genome
* dTDP-L-Rha biosynthesis, Glc-1P => dTDP-L-Rha (M00793)

Related pathways
* Novobiocin biosynthesis; Amino sugar and nucleotide sugar metabolism; Streptomycin biosynthesis
